# Galactose metabolism - Enterococcus faecium Aus0085
KEGG pathway efau00052
Organism: Enterococcus faecium Aus0085 (Prokaryotes > Bacteria > Bacilli > Enterococcus)
The steps and any description are KEGG's general ones. This genome's genes are matched to them by orthology.
Class: Metabolism > Carbohydrate metabolism

Galactose degradation, Leloir pathway, galactose => alpha-D-glucose-1P (module M00632, complete in this genome):
Step 1: D-Galactose <=> alpha-D-Galactose (R10619, EC 5.1.3.3). Catalysed by aldose 1-epimerase: EFAU085_00345, EFAU085_00376, EFAU085_00422.
Step 2: alpha-D-Galactose => alpha-D-Galactose 1-phosphate. ATP + alpha-D-Galactose <=> ADP + alpha-D-Galactose 1-phosphate (R01092, EC 2.7.1.6). Catalysed by galactokinase: EFAU085_00421.
Step 3: alpha-D-Galactose 1-phosphate + UDP-glucose <=> UDP-alpha-D-galactose + D-Glucose 1-phosphate. UDP-glucose + alpha-D-Galactose 1-phosphate <=> D-Glucose 1-phosphate + UDP-alpha-D-galactose (R00955, EC 2.7.7.12). Catalysed by UDPglucose--hexose-1-phosphate uridylyltransferase: EFAU085_01769.
Step 4: UDP-alpha-D-galactose <=> UDP-glucose. UDP-glucose <=> UDP-alpha-D-galactose (R00291, EC 5.1.3.2). Catalysed by UDP-glucose 4-epimerase: EFAU085_00967, EFAU085_01770.

Further reactions:
D-Tagatose 6-phosphate <=> D-Tagatose 1,6-bisphosphate. D-Tagatose 6-phosphate + ATP <=> D-Tagatose 1,6-bisphosphate + ADP (R03236, EC 2.7.1.11, 2.7.1.144). Catalysed by 6-phosphofructokinase 1: pfkA (EFAU085_01044); tagatose 6-phosphate kinase: lacC (EFAU085_p1102).
D-Tagatose 1,6-bisphosphate <=> Glycerone phosphate + D-Glyceraldehyde 3-phosphate (R01069, EC 4.1.2.40). Catalysed by tagatose 1,6-diphosphate aldolase: lacD_1 (EFAU085_p1011), lacD_2 (EFAU085_p1100).
D-Tagatose 6-phosphate <=> D-Tagatose 1,6-bisphosphate. CTP + D-Tagatose 6-phosphate <=> CDP + D-Tagatose 1,6-bisphosphate (R03237, EC 2.7.1.11). Catalysed by 6-phosphofructokinase 1: pfkA.
D-Tagatose 6-phosphate <=> D-Tagatose 1,6-bisphosphate. UTP + D-Tagatose 6-phosphate <=> UDP + D-Tagatose 1,6-bisphosphate (R03238, EC 2.7.1.11). Catalysed by 6-phosphofructokinase 1: pfkA.
D-Tagatose 6-phosphate <=> D-Tagatose 1,6-bisphosphate. ITP + D-Tagatose 6-phosphate <=> IDP + D-Tagatose 1,6-bisphosphate (R03239, EC 2.7.1.11). Catalysed by 6-phosphofructokinase 1: pfkA.
Galactitol => Galactitol 1-phosphate. Galactitol + Protein N(pi)-phospho-L-histidine <=> Galactitol 1-phosphate + Protein histidine (R05570, EC 2.7.1.200). Catalysed by galactitol PTS system EIIB component: EFAU085_01079; galactitol PTS system EIIC component: EFAU085_01080.
D-Galactose <=> D-Tagatose (R13545, EC 5.3.1.4). Catalysed by L-arabinose isomerase: araA2 (EFAU085_02403).
Lactose => alpha-D-Glucose + D-Galactose. Lactose + H2O <=> alpha-D-Glucose + D-Galactose (R01678, EC 3.2.1.23). Catalysed by beta-galactosidase: EFAU085_01666, EFAU085_01667.
alpha-D-Glucose <=> alpha-D-Glucose 6-phosphate. ATP + alpha-D-Glucose <=> ADP + alpha-D-Glucose 6-phosphate (R01786, EC 2.7.1.2). Catalysed by glucokinase: EFAU085_01775.
Lactose => Lactose 6'-phosphate. Protein N(pi)-phospho-L-histidine + Lactose <=> Protein histidine + Lactose 6'-phosphate (R04393, EC 2.7.1.207). Catalysed by lactose PTS system EIIA component: EFAU085_00033, lacF (EFAU085_p1099); lactose PTS system EIICB component: EFAU085_00034, lacE (EFAU085_p1098).
Lactose 6'-phosphate => D-Galactose 6-phosphate. Lactose 6'-phosphate + H2O <=> beta-D-Glucose + D-Galactose 6-phosphate (R03256, EC 3.2.1.85). Catalysed by 6-phospho-beta-galactosidase: EFAU085_00032, lacG_1 (EFAU085_p1097).
D-Galactose 6-phosphate <=> D-Tagatose 6-phosphate (R03240, EC 5.3.1.26). Catalysed by galactose-6-phosphate isomerase: lacB (EFAU085_p1103), lacA (EFAU085_p1104).
Galactan => D-Galactose. Galactan + H2O <=> D-Galactose + Galactan (R01105, EC 3.2.1.23). Catalysed by beta-galactosidase: EFAU085_01666, EFAU085_01667.
alpha-D-Galactosyl-(1->3)-1D-myo-inositol <=> D-Galactose + myo-Inositol. alpha-D-Galactosyl-(1->3)-1D-myo-inositol + H2O <=> myo-Inositol + D-Galactose (R01194, EC 3.2.1.22). Catalysed by alpha-galactosidase: EFAU085_01668.
Raffinose => Sucrose. Raffinose + H2O <=> D-Galactose + Sucrose (R01103, EC 3.2.1.22). Catalysed by alpha-galactosidase: EFAU085_01668.
Sucrose => D-Glucose + D-Fructose. Sucrose + H2O <=> D-Fructose + D-Glucose (R00801, EC 3.2.1.20, 3.2.1.26). Catalysed by alpha-glucosidase: EFAU085_01431; beta-fructofuranosidase: EFAU085_01855, EFAU085_01865, EFAU085_p2059.
Raffinose => Melibiose. Raffinose + H2O <=> Melibiose + D-Fructose (R02410, EC 3.2.1.26). Catalysed by beta-fructofuranosidase: EFAU085_01855, EFAU085_01865, EFAU085_p2059.
Melibiose => D-Galactose + D-Glucose. Melibiose + H2O <=> D-Galactose + D-Glucose (R01101, EC 3.2.1.22). Catalysed by alpha-galactosidase: EFAU085_01668.
Stachyose => D-Galactose + Raffinose. Stachyose + H2O <=> Raffinose + D-Galactose (R03634, EC 3.2.1.22). Catalysed by alpha-galactosidase: EFAU085_01668.
Stachyose => D-Gal alpha 1->6D-Gal alpha 1->6D-Glucose. Stachyose + H2O <=> D-Gal alpha 1->6D-Gal alpha 1->6D-Glucose + D-Fructose (R03635, EC 3.2.1.26). Catalysed by beta-fructofuranosidase: EFAU085_01855, EFAU085_01865, EFAU085_p2059.
D-Gal alpha 1->6D-Gal alpha 1->6D-Glucose => Melibiose + D-Galactose. D-Gal alpha 1->6D-Gal alpha 1->6D-Glucose + H2O <=> D-Galactose + Melibiose (R05549, EC 3.2.1.22). Catalysed by alpha-galactosidase: EFAU085_01668.
D-Glucose 1-phosphate <=> UDP-glucose. UTP + D-Glucose 1-phosphate <=> Diphosphate + UDP-glucose (R00289, EC 2.7.7.9). Catalysed by UTP--glucose-1-phosphate uridylyltransferase: EFAU085_02044, EFAU085_02311.
D-Glucose 1-phosphate <=> alpha-D-Glucose 6-phosphate (R00959, EC 5.4.2.2). Catalysed by phosphoglucomutase: EFAU085_01969, EFAU085_02019.
3-beta-D-Galactosyl-sn-glycerol <=> Glycerol + D-Galactose. 3-beta-D-Galactosyl-sn-glycerol + H2O <=> D-Galactose + Glycerol (R01104, EC 3.2.1.22). Catalysed by alpha-galactosidase: EFAU085_01668.
Epimelibiose <=> D-Mannose + D-Galactose. Epimelibiose + H2O <=> D-Mannose + D-Galactose (R01329, EC 3.2.1.22). Catalysed by alpha-galactosidase: EFAU085_01668.
Melibiitol <=> D-Sorbitol + D-Galactose. Melibiitol + H2O <=> D-Sorbitol + D-Galactose (R02926, EC 3.2.1.22). Catalysed by alpha-galactosidase: EFAU085_01668.
D-Galactosamine 6-phosphate => D-Tagatose 6-phosphate. D-Galactosamine 6-phosphate + H2O <=> D-Tagatose 6-phosphate + Ammonia (R08365, EC 3.5.99.-). Catalysed by D-galactosamine 6-phosphate deaminase/isomerase: agaS (EFAU085_p1012).

Modules complete in this genome:
Galactose degradation, Leloir pathway, galactose => alpha-D-glucose-1P (M00632)
UDP-Gal biosynthesis, Gal => UDP-Gal (M00554)
